A KEGG organism pathway
Organism: Roseobacter ponti (Prokaryotes > Bacteria > Alphaproteobacteria > Roseobacter)
Derived from the reference map by orthology, which does not show that the pathway is active here.

Reactions
1D-myo-Inositol 3-phosphate => myo-Inositol. 1D-myo-Inositol 3-phosphate + H2O <=> myo-Inositol + Orthophosphate (R01187, EC 3.1.3.25). Catalysed by myo-inositol-1(or 4)-monophosphatase: G3256_01185, G3256_10675.
Inositol 1-phosphate => myo-Inositol. Inositol 1-phosphate + H2O <=> myo-Inositol + Orthophosphate (R01185, EC 3.1.3.25). Catalysed by myo-inositol-1(or 4)-monophosphatase: G3256_01185, G3256_10675.
3-Oxopropanoate => Acetyl-CoA. 3-Oxopropanoate + CoA + NAD+ <=> Acetyl-CoA + CO2 + NADH + H+ (R00705, EC 1.2.1.18, 1.2.1.27). Catalysed by malonate-semialdehyde dehydrogenase (acetylating) / methylmalonate-semialdehyde dehydrogenase: G3256_10025, G3256_12510.
3-Oxopropanoate => Acetyl-CoA. 3-Oxopropanoate + CoA + NADP+ <=> Acetyl-CoA + CO2 + NADPH + H+ (R00706, EC 1.2.1.18). Catalysed by malonate-semialdehyde dehydrogenase (acetylating) / methylmalonate-semialdehyde dehydrogenase: G3256_10025, G3256_12510.
Glycerone phosphate => D-Glyceraldehyde 3-phosphate. D-Glyceraldehyde 3-phosphate <=> Glycerone phosphate (R01015, EC 5.3.1.1). Catalysed by triosephosphate isomerase (TIM): G3256_01440.
myo-Inositol 4-phosphate => myo-Inositol. myo-Inositol 4-phosphate + H2O <=> myo-Inositol + Orthophosphate (R01186, EC 3.1.3.25). Catalysed by myo-inositol-1(or 4)-monophosphatase: G3256_01185, G3256_10675.

Name of this pathway: Inositol phosphate metabolism - Roseobacter ponti
KEGG pathway rpon00562
Class: Metabolism > Carbohydrate metabolism
